ubiquinol-9 biosynthesis (eukaryotic)

Organism: Zea mays Il14H
Source: MaizeGDB_E2P2_Il14H E2P2 pathway table (computationally predicted pathway/genome database)

Identifier: PWY-5871
Synonyms: Q9 biosynthesis; ubiquinone-9 biosynthesis (eukaryotic)
Pathway class: Ubiquinol Biosynthesis
Evidence in the reference record: experimental
References: PMID 4338233, 4378394, 15784989, 12437513

Summary (from the reference record of this pathway):
General Information: In plants, the major prenylquinones are plastoquinone and ubiquinone. Although both prenylquinones share the structural feature of the trans-polyprenyl tail attached to a benzoquinone skeleton, their subcellular localization and biochemical roles are distinct. Ubiquinone exists in the inner membrane of the mitochondrion, and transfers electrons from the NADH dehydrogenase complex to the cytochrome b-c1 complex in the respiratory chain reaction (see aerobic respiration I (cytochrome c)). In addition to their function in electron transfer, both plasto- and ubiquinone, in reduced form, are involved in antioxidant activity [PMID 2352956, 7503545]. Although ubiquinone-9 is known to be synthesized in Arabidopsis very little is known concerning the different biosynthetic steps involved. The pathway presented here is based on a eukaryotic ubiquinone-9 biosynthesis pathway that has been studied in other organisms. General Background Ubiquinone (also known as coenzyme Q) is an isoprenoid quinone that functions as an electron carrier in membranes. In eukaryotes ubiquinone is found mostly within the inner mitochondrial membrane, where it functions in respiratory electron transport, transferring two electrons from either complex I (NADH dehydrogenase) or complex II (succinate-ubiquinone reductase) to complex III (bc1 complex). The quinone nucleus of ubiquinone is derived directly from 4-hydroxybenzoate, while the isoprenoid subunits of the polyisoprenoid tail are synthesized via the methylerythritol phosphate pathway I, which feeds isoprene units into the Polyprenyl Biosynthesis pathways. The number of isoprenoid subunits in the ubiquinone side chain vary in different species. For example, Saccharomyces cerevisiae S288c has 6 such subunits, Escherichia coli K12 has 8, rat and mouse have 9, and Homo sapiens has 10. The ubiquinones are often named according to the number of carbons in the side chain (e.g. ubi-30) or the number of isoprenoid subunits (e.g. Q-10). Following addition of the polyprenyl tail, the product (4-hydroxy-3-polyprenylbenzoate), is processed in three steps, namely decarboxylation, oxidation, and methylation. The prokaryotic and eukaryotic pathways differ in the order of these steps: in eukaryotes the compound is oxidized and methylated prior to decarboxylation; in prokaryotes the compound is first decarboxylated, followed by oxidation and methylation. The ubiquinone biosynthesis pathway has been elucidated primarily by the use of mutant strains that accumulate pathway intermediates; some of the enzymes in this pathway have not been biochemically characterized. About This Pathway ubiquinone-9 (Q-9) has been reported in different types of eukaryotic organisms. It is the only quinone found in many animals, including the common mammals mouse (Mus musculus) and rat (Rattus norvegicus), the fish Sander vitreus (walleye), the worm Caenorhabditis elegans [PMID 17482885], and certain insects, such as the house fly (Musca domestica) and the cabbage white butterfly Pieris rapae [PMID 13673033]. Q-9 is also synthesized by several fungal species. It has been found in the Basidiomycota species Puccinia coronata avenae f. sp. avenae, Pucciniastrum boehmeriae and Melampsora epitea, and the Ascomycota species Cyberlindnera jadinii [PMID 13673033] and Yarrowia lipolytica [PMID 3983092]. A recent study of the distribution of quinones in fungi belonging to the Eurotiales, Onygenales, and related genera, found that organisms belonging to the genus Thermoascus and Ascosphaera, as well as members of the Arthrodermataceae family, contain Q-9 [PMID 10768477]. In addition, Q-9 is found in plants, including Arabidopsis thaliana [PMID 12437513, 15784989] and in algae, including at least green algae (Cladophora) and brown algae [PMID 13673033]. For discussion of prokaryotic ubiquinone-9 biosynthesis, see the corresponding ubiquinone-9 biosynthesis (prokaryotic) pathway in MetaCyc.

Reactions in order:
1. all-trans-nonaprenyl diphosphate + 4-hydroxybenzoate => 3-nonaprenyl-4-hydroxybenzoate + diphosphate (EC 2.5.1.39; 2.5.1.39-RXN)
   enzyme: 4-hydroxybenzoate polyprenyltransferase, encoded by Zm00028ab196340
2. 3-nonaprenyl-4-hydroxybenzoate + dioxygen + NADPH + H+ => 3,4-dihydroxy-5-all-trans-nonaprenylbenzoate + H2O + NADP+ (EC 1.14.13; RXN-9278)
   no enzyme is linked to this step in the database
3. S-adenosyl-L-methionine + 3,4-dihydroxy-5-all-trans-nonaprenylbenzoate => H+ + 3-methoxy-4-hydroxy-5-all-trans-nonaprenylbenzoate + S-adenosyl-L-homocysteine (EC 2.1.1.114; RXN-9281)
   enzyme: polyprenyldihydroxybenzoate methyltransferase, encoded by Zm00028ab357090, Zm00028ab357100, Zm00028ab357110, Zm00028ab357120, Zm00028ab357150, Zm00028ab357270, Zm00028ab357280, Zm00028ab386820
4. H+ + 3-methoxy-4-hydroxy-5-all-trans-nonaprenylbenzoate => 2-methoxy-6-(all-trans-nonaprenyl)phenol + CO2 (EC 4.1.1; RXN-9284)
   no enzyme is linked to this step in the database
5. 2-methoxy-6-(all-trans-nonaprenyl)phenol + dioxygen + a reduced two electron carrier => 2-methoxy-6-all trans-nonaprenyl-1,4-benzoquinol + H2O + an oxidized electron carrier (EC 1.14.18; RXN-9241)
   no enzyme is linked to this step in the database
6. S-adenosyl-L-methionine + 2-methoxy-6-all trans-nonaprenyl-1,4-benzoquinol => H+ + 6-methoxy-3-methyl-2-all-trans-nonaprenyl-1,4-benzoquinol + S-adenosyl-L-homocysteine (EC 2.1.1.201; RXN-9242)
   enzyme: 2-methoxy-6-polyprenyl-1,4-benzoquinol methylase, encoded by Zm00028ab107130, Zm00028ab371900, Zm00028ab408500
7. 6-methoxy-3-methyl-2-all-trans-nonaprenyl-1,4-benzoquinol + dioxygen + a reduced two electron carrier => 3-demethylubiquinol-9 + H2O + an oxidized electron carrier (EC 1.14.99; RXN-9243)
   no enzyme is linked to this step in the database
8. S-adenosyl-L-methionine + 3-demethylubiquinol-9 => H+ + ubiquinol-9 + S-adenosyl-L-homocysteine (EC 2.1.1.64; 2.1.1.64-RXN)
   enzyme: 3-demethylubiquinol 3-O-methyltransferase, encoded by Zm00028ab357090, Zm00028ab357100, Zm00028ab357110, Zm00028ab357120, Zm00028ab357150, Zm00028ab357270, Zm00028ab357280, Zm00028ab386820

Genes (12): Zm00028ab196340, Zm00028ab357090, Zm00028ab357100, Zm00028ab357110, Zm00028ab357120, Zm00028ab357150, Zm00028ab357270, Zm00028ab357280, Zm00028ab386820, Zm00028ab107130, Zm00028ab371900, Zm00028ab408500
